UMP biosynthesis via de novo pathway in Flavobacterium hiemivividum

Class: Pyrimidine metabolism. Proteins placed by automatic annotation (unreviewed entries).

Sub-pathway: (S)-dihydroorotate from bicarbonate
Step 1 of 3: carbamoyl-phosphate synthase (glutamine-hydrolyzing) (EC 6.3.5.5); glutaminase (EC 3.5.1.2). Genes: carA (E0F98_07700, A0A4R5CUZ2)
  hydrogencarbonate + L-glutamine + 2 ATP + H2O = carbamoyl phosphate + L-glutamate + 2 ADP + phosphate + 2 H(+) [RHEA:18633]
  L-glutamine + H2O = L-glutamate + NH4(+) [RHEA:15889]
Step 2 of 3: aspartate carbamoyltransferase (EC 2.1.3.2). Genes: pyrB (E0F98_05245, A0A4R5D327)
  carbamoyl phosphate + L-aspartate = N-carbamoyl-L-aspartate + phosphate + H(+) [RHEA:20013]

Sub-pathway: orotate from (S)-dihydroorotate (quinone route)
Step 1 of 1: dihydroorotate dehydrogenase (quinone) (EC 1.3.5.2). Genes: pyrD (E0F98_09270, A0A4R5CZN9)
  (S)-dihydroorotate + a quinone = orotate + a quinol [RHEA:30187]

Sub-pathway: UMP from orotate
Step 1 of 2: orotate phosphoribosyltransferase (EC 2.4.2.10). Genes: pyrE (E0F98_13650, A0A4R5CNY9)
  orotidine 5'-phosphate + diphosphate = orotate + 5-phospho-alpha-D-ribose 1-diphosphate [RHEA:10380]
Step 2 of 2: orotidine-5'-phosphate decarboxylase (EC 4.1.1.23). Genes: pyrF (E0F98_15755, A0A4R5CPT6)
  orotidine 5'-phosphate + H(+) = UMP + CO2 [RHEA:11596]
